Biotin metabolism in Aeromonas bestiarum
Subsystem of Aeromonas_bestiarum_S11_bc11_testmultiplegenomes (TheMEMOLab/SalmonMicrobialGenomeAtlas_SMGA), a genome-scale metabolic model of Aeromonas bestiarum. It holds 6 reactions and 6 genes.

1. 8-amino-7-oxononanoate synthase (AOXSr), EC 2.3.1.47
   L-alanine + H+ + Pimeloyl-CoA <-> 8-Amino-7-oxononanoate + CO2 + CoA  (cytosol)
   Genes: Aeromonas_bestiarum_S11_bc11__testmultiplegenomes.RAST.CDS.3346

2. adenosylmethionine-8-amino-7-oxononanoate transaminase (AMAOTr), EC 2.6.1.62
   8-Amino-7-oxononanoate + S-Adenosyl-L-methionine <-> S-Adenosyl-4-methylthio-2-oxobutanoate + 7,8-Diaminononanoate  (cytosol)
   Genes: Aeromonas_bestiarum_S11_bc11__testmultiplegenomes.RAST.CDS.3348

3. dethiobiotin synthase (DBTS), EC 6.3.3.3
   ATP + CO2 + 7,8-Diaminononanoate -> ADP + Dethiobiotin + 3 H+ + phosphate  (cytosol)
   Genes: Aeromonas_bestiarum_S11_bc11__testmultiplegenomes.RAST.CDS.3344

4. biotin-[acetyl-CoA-carboxylase] ligase, irreversible (BACCLi)
   Biotinyl-5-AMP + Diphosphate -> ATP + Biotin + H+  (cytosol)
   Genes: Aeromonas_bestiarum_S11_bc11__testmultiplegenomes.RAST.CDS.655

5. Holocarboxylase Synthestase (Biotin Protein Ligase) (BTNPL)
   Apocarboxylase (Lys residue) + Biotinyl-5-AMP -> AMP + Holocarboxylase (biotin covalent bound to Lys residue of apoC) + H+  (cytosol)
   Genes: Aeromonas_bestiarum_S11_bc11__testmultiplegenomes.RAST.CDS.655

6. biotin-carboxyl-carrier-protein:carbon-dioxide ligase (ADP-forming) (BTNCLi)
   Holocarboxylase (biotin covalent bound to Lys residue of apoC) + ATP + Bicarbonate -> ADP + Carboxybiotin-carboxyl-carrier protein + H+ + phosphate  (cytosol)
   Genes: Aeromonas_bestiarum_S11_bc11__testmultiplegenomes.RAST.CDS.3897 and Aeromonas_bestiarum_S11_bc11__testmultiplegenomes.RAST.CDS.655 and Aeromonas_bestiarum_S11_bc11__testmultiplegenomes.RAST.CDS.3898